Manes.05G054400 targets
Manihot esculenta, PlantRegMap

Method: promoter motif matches that lie in conserved elements or pass the FunTFBS conservation filter

Targets with a functional binding site (FunTFBS) (158):
Manes.01G018500, Manes.01G050900, Manes.01G051400, Manes.01G053700, Manes.01G080300, Manes.01G103200, Manes.01G170200, Manes.01G178100, Manes.01G188500, Manes.01G217500, Manes.01G221100, Manes.01G229400, Manes.01G237400, Manes.01G242400, Manes.01G246300, Manes.01G273000, Manes.02G016400, Manes.02G018700, Manes.02G129900, Manes.02G141900, Manes.02G149300, Manes.02G163800, Manes.02G189500, Manes.02G189600, Manes.02G189800,
Manes.03G041000, Manes.03G055400, Manes.03G056100, Manes.03G083900, Manes.03G124400, Manes.03G124500, Manes.03G131900, Manes.03G139900, Manes.03G146500, Manes.03G165600, Manes.03G194400, Manes.04G004200, Manes.04G006900, Manes.04G026700, Manes.04G061200, Manes.04G066000, Manes.04G073300, Manes.04G076400, Manes.04G099400, Manes.04G128100, Manes.04G137800, Manes.04G156200, Manes.05G001300, Manes.05G018900, Manes.05G037100,
Manes.05G040100, Manes.05G117000, Manes.05G157200, Manes.05G162100, Manes.05G180900, Manes.06G002700, Manes.06G031800, Manes.06G067000, Manes.06G120100, Manes.06G125800, Manes.06G126300, Manes.06G152300, Manes.06G155200, Manes.06G167600, Manes.07G081200, Manes.07G096800, Manes.07G114200, Manes.07G126300, Manes.07G126500, Manes.08G059500, Manes.08G068300, Manes.08G135100, Manes.08G137700, Manes.08G156300, Manes.09G008400,
Manes.09G059300, Manes.09G063800, Manes.09G090600, Manes.09G090700, Manes.09G112700, Manes.09G141700, Manes.09G156500, Manes.10G067800, Manes.10G130500, Manes.10G131700, Manes.10G151000, Manes.10G151100, Manes.11G026800, Manes.11G093000, Manes.11G103300, Manes.11G110100, Manes.11G116900, Manes.11G125200, Manes.11G163500, Manes.12G003400, Manes.12G007000, Manes.12G018600, Manes.12G033800, Manes.12G046800, Manes.12G066300,
Manes.12G067900, Manes.12G103100, Manes.12G111100, Manes.12G124200, Manes.12G130300, Manes.12G141600, Manes.12G155300, Manes.13G007200, Manes.13G009100, Manes.13G013000, Manes.13G019700, Manes.13G020100, Manes.13G034000, Manes.13G035400, Manes.13G049500, Manes.13G062400, Manes.13G105100, Manes.13G112800, Manes.13G119800, Manes.13G127100, Manes.13G143500, Manes.14G012900, Manes.14G110200, Manes.14G113500, Manes.15G003800,
Manes.15G025500, Manes.15G036100, Manes.15G038100, Manes.15G046300, Manes.15G053500, Manes.15G075600, Manes.15G086600, Manes.15G090000, Manes.15G103900, Manes.15G135500, Manes.15G142400, Manes.15G182700, Manes.16G019800, Manes.16G020700, Manes.16G039600, Manes.16G064700, Manes.16G083500, Manes.16G087300, Manes.17G048200, Manes.17G058900, Manes.17G112300, Manes.18G018800, Manes.18G034400, Manes.18G072700, Manes.18G073400,
Manes.18G081900, Manes.18G094500, Manes.18G098000, Manes.18G098500, Manes.18G098600, Manes.18G098700, Manes.18G118900, Manes.18G119400

Targets with a motif in a conserved element (417):
Manes.01G004300, Manes.01G012500, Manes.01G026600, Manes.01G046600, Manes.01G052100, Manes.01G057200, Manes.01G058700, Manes.01G067300, Manes.01G075000, Manes.01G078100, Manes.01G095200, Manes.01G103900, Manes.01G116800, Manes.01G144900, Manes.01G155100, Manes.01G157600, Manes.01G160800, Manes.01G179500, Manes.01G186100, Manes.01G195100, Manes.01G208100, Manes.01G213600, Manes.01G218500, Manes.01G222800, Manes.01G224300,
Manes.01G224600, Manes.01G224800, Manes.01G224900, Manes.01G226500, Manes.01G231300, Manes.01G237000, Manes.01G238800, Manes.01G239500, Manes.01G262500, Manes.01G265400, Manes.01G269400, Manes.01G271800, Manes.02G005600, Manes.02G016600, Manes.02G018200, Manes.02G029300, Manes.02G031400, Manes.02G032200, Manes.02G045500, Manes.02G061300, Manes.02G063400, Manes.02G070800, Manes.02G092600, Manes.02G108400, Manes.02G111000,
Manes.02G120200, Manes.02G123100, Manes.02G125100, Manes.02G149000, Manes.02G159500, Manes.02G159800, Manes.02G166000, Manes.02G177700, Manes.02G187400, Manes.02G216200, Manes.03G004500, Manes.03G026700, Manes.03G055700, Manes.03G058900, Manes.03G068800, Manes.03G076400, Manes.03G090100, Manes.03G109300, Manes.03G129100, Manes.03G132000, Manes.03G132300, Manes.03G152800, Manes.03G156200, Manes.03G156300, Manes.03G159800,
Manes.03G197500, Manes.03G200000, Manes.03G202200, Manes.04G003400, Manes.04G008400, Manes.04G011400, Manes.04G022900, Manes.04G023000, Manes.04G034200, Manes.04G060100, Manes.04G061800, Manes.04G073800, Manes.04G079100, Manes.04G082300, Manes.04G083100, Manes.04G083200, Manes.04G101100, Manes.04G110500, Manes.04G115900, Manes.04G117200, Manes.04G137900, Manes.04G142400, Manes.04G145700, Manes.04G156300, Manes.04G163300,
Manes.05G000900, Manes.05G011100, Manes.05G013000, Manes.05G014500, Manes.05G016200, Manes.05G039000, Manes.05G043100, Manes.05G043800, Manes.05G048000, Manes.05G048200, Manes.05G049600, Manes.05G054700, Manes.05G058000, Manes.05G061600, Manes.05G077100, Manes.05G081700, Manes.05G082600, Manes.05G086100, Manes.05G091400, Manes.05G095600, Manes.05G101000, Manes.05G105100, Manes.05G106400, Manes.05G115000, Manes.05G120200,
Manes.05G131300, Manes.05G149600, Manes.05G152700, Manes.05G153500, Manes.05G170900, Manes.05G171800, Manes.05G175800, Manes.06G001600, Manes.06G007900, Manes.06G009900, Manes.06G022300, Manes.06G025200, Manes.06G034100, Manes.06G041700, Manes.06G068400, Manes.06G068900, Manes.06G069000, Manes.06G078600, Manes.06G086000, Manes.06G096100, Manes.06G123700, Manes.06G133400, Manes.06G143800, Manes.06G156300, Manes.06G162100,
Manes.06G162700, Manes.06G163600, Manes.06G172700, Manes.06G172900, Manes.07G002200, Manes.07G020100, Manes.07G024900, Manes.07G032600, Manes.07G064500, Manes.07G064800, Manes.07G094400, Manes.07G099300, Manes.07G106300, Manes.07G117000, Manes.07G120100, Manes.07G123200, Manes.07G124500, Manes.07G127000, Manes.07G129700, Manes.07G130900, Manes.07G133000, Manes.07G133400, Manes.07G133500, Manes.07G133700, Manes.07G133900,
Manes.07G140500, Manes.08G002400, Manes.08G002600, Manes.08G007400, Manes.08G010700, Manes.08G014500, Manes.08G024100, Manes.08G030900, Manes.08G031700, Manes.08G046700, Manes.08G051300, Manes.08G058600, Manes.08G059300, Manes.08G069900, Manes.08G105900, Manes.08G107100, Manes.08G108200, Manes.08G136100, Manes.08G137200, Manes.08G140600, Manes.08G147800, Manes.08G164900, Manes.09G006100, Manes.09G020900, Manes.09G031700,
Manes.09G046800, Manes.09G054800, Manes.09G056500, Manes.09G056600, Manes.09G059900, Manes.09G079400, Manes.09G080000, Manes.09G087200, Manes.09G090000, Manes.09G119100, Manes.09G126500, Manes.09G135400, Manes.09G140000, Manes.09G141200, Manes.09G147300, Manes.09G149000, Manes.09G151400, Manes.09G159200, Manes.09G160200, Manes.09G166100, Manes.09G174700, Manes.09G182800, Manes.09G183800, Manes.09G186000, Manes.10G009500,
Manes.10G010300, Manes.10G020500, Manes.10G039500, Manes.10G047300, Manes.10G051500, Manes.10G073400, Manes.10G089500, Manes.10G095600, Manes.10G101200, Manes.10G123200, Manes.10G136100, Manes.11G006200, Manes.11G008700, Manes.11G012000, Manes.11G022700, Manes.11G022900, Manes.11G023400, Manes.11G025200, Manes.11G027800, Manes.11G034300, Manes.11G053300, Manes.11G064400, Manes.11G072500, Manes.11G098300, Manes.11G115100,
Manes.11G125000, Manes.11G125500, Manes.11G126600, Manes.11G136900, Manes.11G142400, Manes.11G144900, Manes.11G158200, Manes.11G161900, Manes.11G162800, Manes.12G014500, Manes.12G023000, Manes.12G024200, Manes.12G039000, Manes.12G041000, Manes.12G045400, Manes.12G047000, Manes.12G048300, Manes.12G052800, Manes.12G065000, Manes.12G069200, Manes.12G078900, Manes.12G091800, Manes.12G092700, Manes.12G093600, Manes.12G101700,
Manes.12G106900, Manes.12G110100, Manes.12G111300, Manes.12G113900, Manes.12G119100, Manes.12G119800, Manes.12G155600, Manes.13G003300, Manes.13G005800, Manes.13G015700, Manes.13G029400, Manes.13G030700, Manes.13G031100, Manes.13G033000, Manes.13G038600, Manes.13G040400, Manes.13G040500, Manes.13G042800, Manes.13G044800, Manes.13G044900, Manes.13G047100, Manes.13G047200, Manes.13G049300, Manes.13G062500, Manes.13G093000,
Manes.13G096500, Manes.13G120300, Manes.13G121100, Manes.13G123300, Manes.13G124200, Manes.13G132200, Manes.13G151700, Manes.14G002300, Manes.14G003700, Manes.14G006900, Manes.14G009700, Manes.14G033600, Manes.14G043200, Manes.14G048100, Manes.14G051500, Manes.14G058500, Manes.14G062200, Manes.14G070900, Manes.14G071700, Manes.14G078300, Manes.14G089300, Manes.14G092200, Manes.14G098000, Manes.14G102600, Manes.14G124200,
Manes.14G126500, Manes.14G129000, Manes.14G133200, Manes.14G134000, Manes.14G134200, Manes.14G139300, Manes.14G140100, Manes.14G141000, Manes.14G141900, Manes.14G151300, Manes.14G153000, Manes.15G013900, Manes.15G034800, Manes.15G041300, Manes.15G050800, Manes.15G060200, Manes.15G069000, Manes.15G112900, Manes.15G116100, Manes.15G122100, Manes.15G141300, Manes.15G150600, Manes.15G154000, Manes.15G163200, Manes.15G163500,
Manes.15G168400, Manes.15G168900, Manes.15G171800, Manes.15G188400, Manes.15G192800, Manes.16G001300, Manes.16G004500, Manes.16G010300, Manes.16G022100, Manes.16G028100, Manes.16G030500, Manes.16G034700, Manes.16G038300, Manes.16G049200, Manes.16G069800, Manes.16G082300, Manes.16G087800, Manes.16G111300, Manes.16G133900, Manes.16G136800, Manes.17G015800, Manes.17G024700, Manes.17G024900, Manes.17G045800, Manes.17G048800,
Manes.17G055100, Manes.17G062700, Manes.17G070700, Manes.17G084400, Manes.17G090000, Manes.17G097600, Manes.17G101400, Manes.17G104800, Manes.18G001500, Manes.18G017500, Manes.18G019700, Manes.18G023800, Manes.18G041500, Manes.18G042100, Manes.18G042600, Manes.18G044900, Manes.18G048200, Manes.18G058900, Manes.18G064400, Manes.18G065300, Manes.18G071600, Manes.18G074700, Manes.18G087500, Manes.18G089200, Manes.18G091300,
Manes.18G093600, Manes.18G097200, Manes.18G123600, Manes.18G145300, Manes.S008400, Manes.S022900, Manes.S034000, Manes.S046300, Manes.S046600, Manes.S055900, Manes.S056000, Manes.S069400, Manes.S072900, Manes.S084900, Manes.S092400, Manes.S097400, Manes.S101800
